Organism: Beta vulgaris
Source: MapMan bin assignment (PLAZA 5.0)

Genes assigned to this bin (3):
- EL10As2g23160
- EL10Ac4g09603
- EL10Ac6g14108

MapMan bin: Protein homeostasis > ubiquitin-proteasome system > ubiquitin-fold protein conjugation > ubiquitin conjugation (ubiquitylation) > polyubiquitination > ligating E3 protein (RGLG)
Identifier: 19.2.2.1.5.2
Parent bin: Protein homeostasis > ubiquitin-proteasome system > ubiquitin-fold protein conjugation > ubiquitin conjugation (ubiquitylation) > polyubiquitination
